Organism: Shinella zoogloeoides. Proteins placed by automatic annotation (unreviewed entries).

Sub-pathway: 1-deoxy-D-xylulose 5-phosphate from D-glyceraldehyde 3-phosphate and pyruvate
Step 1 of 1: 1-deoxy-D-xylulose-5-phosphate synthase (EC 2.2.1.7). Genes: dxs (GR156_07015, A0A6N8TC85)
  D-glyceraldehyde 3-phosphate + pyruvate + H(+) = 1-deoxy-D-xylulose 5-phosphate + CO2 [RHEA:12605]

Pathway: 1-deoxy-D-xylulose 5-phosphate biosynthesis (metabolic intermediate biosynthesis) in Shinella zoogloeoides.
